Receptor: DIP2A
Organism: Sus scrofa

Ligands in cell-cell communication lists:
FSTL1: listed by ConnectomeDB2025; inferred from the human pair; PMID 20054002